3-chlorocatechol degradation in Cupriavidus metallidurans CH34

Class: Aromatic compound metabolism. Proteins placed by automatic annotation (unreviewed entries).

Other members. Genes: catB (Rmet_4878, Q1LDN6)
